Tetrahydrofolate interconversion in Saccharicrinis fermentans DSM 9555 = JCM 21142

Class: One-carbon metabolism. Proteins placed by automatic annotation (unreviewed entries).

Member: methylenetetrahydrofolate reductase (NADH) (EC 1.5.1.54); methylenetetrahydrofolate reductase [NAD(P)H] (EC 1.5.1.20). Genes: JCM21142_72916 (W7YPA5)
  (6S)-5-methyl-5,6,7,8-tetrahydrofolate + NAD(+) = (6R)-5,10-methylene-5,6,7,8-tetrahydrofolate + NADH + H(+) [RHEA:19821]
